Organism: Pseudoprevotella muciniphila E39, genome GCF_003265305.2 (Bacteroidota); 7 of 15 orthologous groups of one pathway present.

- FabD, Malonyl CoA-acyl carrier protein transacylase (COG0331; EC 2.3.1.39): C7Y71_RS02875 (WP_111898653.1, 299 aa)
  holo-[ACP] + malonyl-CoA = malonyl-[ACP] + CoA
- FabH, 3-oxoacyl-[acyl-carrier-protein] synthase III (COG0332; EC 2.3.1.41;EC 2.3.1.180): C7Y71_RS02770 (WP_111899358.1, 336 aa)
  a fatty acyl-[ACP] + malonyl-[ACP] + H(+) = a 3-oxoacyl-[ACP] + holo-[ACP] + CO2; malonyl-[ACP] + acetyl-CoA + H(+) = 3-oxobutanoyl-[ACP] + CO2 + CoA
- FabG, 3-oxoacyl-[acyl-carrier-protein] reductase (COG1028; EC 1.1.1.100): C7Y71_RS06645 (WP_111898379.1, 257 aa), C7Y71_RS10135 (WP_111897584.1, 248 aa)
  a (3R)-hydroxyacyl-[ACP] + NADP(+) = a 3-oxoacyl-[ACP] + NADPH + H(+)
- FabA, 3-hydroxymyristoyl/3-hydroxydecanoyl-[acyl carrier protein] dehydratase (COG0764; EC 4.2.1.59): C7Y71_RS11050 (WP_111898807.1, 461 aa)
  a (3R)-hydroxyacyl-[ACP] = a (2E)-enoyl-[ACP] + H2O
- FabB, 3-oxoacyl-[acyl-carrier-protein] synthase (COG0304; EC 2.3.1.41): C7Y71_RS06305 (WP_111899020.1, 420 aa)
  a fatty acyl-[ACP] + malonyl-[ACP] + H(+) = a 3-oxoacyl-[ACP] + holo-[ACP] + CO2
- CaiA, Acyl-CoA dehydrogenase (COG1960; EC 1.3.99.-): C7Y71_RS04625 (WP_111897223.1, 575 aa)
- AcpP, Acyl carrier protein (COG0236): C7Y71_RS06310 (WP_146739469.1, 81 aa)
Not found in this genome: AccA (COG0825), AccB (COG0511), AccC (COG0439), AccD (COG0777), FabI (COG0623), PaaJ (COG0183), FadB (COG1250), CaiD (COG1024)

Pathway or system: Fatty acids biosynthesis.
